Organism: Tenacibaculum jejuense. Proteins placed by automatic annotation (unreviewed entries).

Sub-pathway: L-homocysteine from S-adenosyl-L-homocysteine
Step 1 of 1: adenosylhomocysteinase (EC 3.13.2.1). Genes: ahcY (TJEJU_0813, A0A238U7V9)
  S-adenosyl-L-homocysteine + H2O = L-homocysteine + adenosine [RHEA:21708]

Pathway: L-homocysteine biosynthesis (amino-acid biosynthesis) in Tenacibaculum jejuense.
